Pathway: Carbon fixation in photosynthetic organisms - Methylacidiphilum caldifontis
KEGG pathway mcao00710
Organism: Methylacidiphilum caldifontis (Prokaryotes > Bacteria > Verrucomicrobiota > Methylacidiphilum)
The steps and any description are KEGG's general ones. This genome's genes are matched to them by orthology.
Class: Metabolism > Energy metabolism

## Reductive pentose phosphate cycle (Calvin cycle) (module M00165, complete in this genome)
(1) CO2 + D-Ribulose 1,5-bisphosphate => 3-Phospho-D-glycerate. D-Ribulose 1,5-bisphosphate + CO2 + H2O <=> 2 3-Phospho-D-glycerate (R00024, EC 4.1.1.39). Catalysed by ribulose-bisphosphate carboxylase large chain: IT6_00525; ribulose-bisphosphate carboxylase small chain: IT6_00530.
(2) 3-Phospho-D-glycerate => 3-Phospho-D-glyceroyl phosphate. ATP + 3-Phospho-D-glycerate <=> ADP + 3-Phospho-D-glyceroyl phosphate (R01512, EC 2.7.2.3). Catalysed by phosphoglycerate kinase: IT6_01520.
(3) 3-Phospho-D-glyceroyl phosphate => D-Glyceraldehyde 3-phosphate. D-Glyceraldehyde 3-phosphate + Orthophosphate + NAD+ <=> 3-Phospho-D-glyceroyl phosphate + NADH + H+ (R01061, EC 1.2.1.12). Catalysed by glyceraldehyde 3-phosphate dehydrogenase (phosphorylating): gap (IT6_01515).
(4) D-Glyceraldehyde 3-phosphate <=> Glycerone phosphate (R01015, EC 5.3.1.1). Catalysed by triosephosphate isomerase (TIM): IT6_01525.
(5) D-Glyceraldehyde 3-phosphate + Glycerone phosphate => D-Fructose 1,6-bisphosphate. D-Fructose 1,6-bisphosphate <=> Glycerone phosphate + D-Glyceraldehyde 3-phosphate (R01068, EC 4.1.2.13). Catalysed by fructose-bisphosphate aldolase, class II: IT6_07600.
(6) D-Fructose 1,6-bisphosphate => D-Fructose 6-phosphate. D-Fructose 1,6-bisphosphate + H2O <=> D-Fructose 6-phosphate + Orthophosphate (R00762, EC 3.1.3.11). Catalysed by fructose-1,6-bisphosphatase I / sedoheptulose-1,7-bisphosphatase: IT6_08965; fructose-1,6-bisphosphatase II: glpX (IT6_00185).
(7) D-Fructose 6-phosphate + D-Glyceraldehyde 3-phosphate <=> D-Erythrose 4-phosphate + D-Xylulose 5-phosphate (R01067, EC 2.2.1.1). Catalysed by transketolase: tkt (IT6_00545).
(8) D-Erythrose 4-phosphate + Glycerone phosphate => Sedoheptulose 1,7-bisphosphate. Sedoheptulose 1,7-bisphosphate <=> Glycerone phosphate + D-Erythrose 4-phosphate (R01829, EC 4.1.2.13). Catalysed by fructose-bisphosphate aldolase, class II: IT6_07600.
(9) From the product of step 7: D-Erythrose 4-phosphate + D-Fructose 6-phosphate => Sedoheptulose 7-phosphate + D-Glyceraldehyde 3-phosphate. Sedoheptulose 7-phosphate + D-Glyceraldehyde 3-phosphate <=> D-Erythrose 4-phosphate + D-Fructose 6-phosphate (R08575, EC 2.2.1.2). Catalysed by transaldolase: tal (IT6_01165).
(10) From the product of step 8: Sedoheptulose 1,7-bisphosphate => Sedoheptulose 7-phosphate. Sedoheptulose 1,7-bisphosphate + H2O <=> Sedoheptulose 7-phosphate + Orthophosphate (R01845, EC 3.1.3.11, 3.1.3.37). Catalysed by fructose-1,6-bisphosphatase I / sedoheptulose-1,7-bisphosphatase: IT6_08965.
(11) Sedoheptulose 7-phosphate + D-Glyceraldehyde 3-phosphate <=> D-Ribose 5-phosphate + D-Xylulose 5-phosphate (R01641, EC 2.2.1.1). Catalysed by transketolase: tkt.
(12) D-Ribose 5-phosphate <=> D-Ribulose 5-phosphate (R01056, EC 5.3.1.6). Catalysed by ribose 5-phosphate isomerase B: rpiB (IT6_07230).
(13) From the product of step 11: D-Xylulose 5-phosphate => D-Ribulose 5-phosphate. D-Ribulose 5-phosphate <=> D-Xylulose 5-phosphate (R01529, EC 5.1.3.1). Catalysed by ribulose-phosphate 3-epimerase: IT6_08350, IT6_03690.
(14) D-Ribulose 5-phosphate => D-Ribulose 1,5-bisphosphate. ATP + D-Ribulose 5-phosphate <=> ADP + D-Ribulose 1,5-bisphosphate (R01523, EC 2.7.1.19). Catalysed by phosphoribulokinase: IT6_08970, IT6_00540.

## CAM (Crassulacean acid metabolism), dark (module M00168, complete in this genome)
(1) Phosphoenolpyruvate + CO2 => Oxaloacetate. Orthophosphate + Oxaloacetate <=> H2O + Phosphoenolpyruvate + CO2 (R00345, EC 4.1.1.31). Catalysed by phosphoenolpyruvate carboxylase: ppc (IT6_08755).
(2) Oxaloacetate => (S)-Malate. (S)-Malate + NAD+ <=> Oxaloacetate + NADH + H+ (R00342, EC 1.1.1.37). Catalysed by malate dehydrogenase: mdh (IT6_00130).

## Further reactions
  Oxaloacetate => Phosphoenolpyruvate. ATP + Oxaloacetate <=> ADP + Phosphoenolpyruvate + CO2 (R00341, EC 4.1.1.49). Catalysed by phosphoenolpyruvate carboxykinase (ATP): pckA (IT6_02155).

## Modules complete in this genome
  CAM (Crassulacean acid metabolism), dark (M00168)
  Reductive pentose phosphate cycle (Calvin cycle) (M00165)
